Molybdopterin biosynthesis in Canis lupus familiaris

Class: Cofactor biosynthesis. Proteins placed by automatic annotation (unreviewed entries).

Member: molybdopterin molybdotransferase (EC 2.10.1.1); molybdopterin adenylyltransferase (EC 2.7.7.75). Genes: GPHN (A0A8I3MJA2)
  adenylyl-molybdopterin + molybdate = Mo-molybdopterin + AMP + H(+) [RHEA:35047]
  molybdopterin + ATP + H(+) = adenylyl-molybdopterin + diphosphate [RHEA:31331]
Member: molybdopterin-synthase adenylyltransferase (EC 2.7.7.80); molybdopterin synthase sulfurtransferase (EC 2.8.1.11). Genes: MOCS3 (A0A8I3PZC3)
  [molybdopterin-synthase sulfur-carrier protein]-C-terminal Gly-Gly + ATP + H(+) = [molybdopterin-synthase sulfur-carrier protein]-C-terminal Gly-Gly-AMP + diphosphate [RHEA:43616]
  [molybdopterin-synthase sulfur-carrier protein]-C-terminal Gly-Gly-AMP + S-sulfanyl-L-cysteinyl-[cysteine desulfurase] + AH2 = [molybdopterin-synthase sulfur-carrier protein]-C-terminal-Gly-aminoethanethioate + L-cysteinyl-[cysteine desulfurase] + A + AMP + 2 H(+) [RHEA:48612]
Member: cyclic pyranopterin monophosphate synthase (EC 4.6.1.17). Genes: MOCS1 (A0A8I3NK78)
  (8S)-3',8-cyclo-7,8-dihydroguanosine 5'-triphosphate = cyclic pyranopterin phosphate + diphosphate [RHEA:49580]
Member: cyclic pyranopterin monophosphate synthase (EC 4.6.1.17); GTP 3',8-cyclase (EC 4.1.99.22). Genes: MOCS1 (A0A8I3NUB5)
  (8S)-3',8-cyclo-7,8-dihydroguanosine 5'-triphosphate = cyclic pyranopterin phosphate + diphosphate [RHEA:49580]
  GTP + AH2 + S-adenosyl-L-methionine = (8S)-3',8-cyclo-7,8-dihydroguanosine 5'-triphosphate + 5'-deoxyadenosine + L-methionine + A + H(+) [RHEA:49576]
Other members. Genes: MOCS2 (A0A8I3MCI4), GPHN (A0A8I3MRN2)
